Glutathione metabolism in Pseudoxanthomonas broegbernensis

Class: Sulfur metabolism. Proteins placed by automatic annotation (unreviewed entries).

Member: glutathione gamma-glutamate hydrolase (EC 3.4.19.13); gamma-glutamyltransferase (EC 2.3.2.2). Genes: ggt (B1992_01665, A0A7V8GQD2), ggt (B1992_13990, A0A7V8K6A6)
  an S-substituted glutathione + H2O = an S-substituted L-cysteinylglycine + L-glutamate [RHEA:59468]
  an N-terminal (5-L-glutamyl)-[peptide] + an alpha-amino acid = 5-L-glutamyl amino acid + an N-terminal L-alpha-aminoacyl-[peptide] [RHEA:23904]
  glutathione + H2O = L-cysteinylglycine + L-glutamate [RHEA:28807]
